Protoporphyrin-IX biosynthesis in Corynebacterium argentoratense DSM 44202

Class: Porphyrin-containing compound metabolism. Proteins placed by automatic annotation (unreviewed entries).

Sub-pathway: 5-aminolevulinate from L-glutamyl-tRNA(Glu)
Step 1 of 2: glutamyl-tRNA reductase (EC 1.2.1.70). Genes: hemA (CARG_00925, U3GY35)
  (S)-4-amino-5-oxopentanoate + tRNA(Glu) + NADP(+) = L-glutamyl-tRNA(Glu) + NADPH + H(+) [RHEA:12344]
Step 2 of 2: glutamate-1-semialdehyde 2,1-aminomutase (EC 5.4.3.8). Genes: hemL (CARG_00960, U3GSV7)
  (S)-4-amino-5-oxopentanoate = 5-aminolevulinate [RHEA:14265]

Sub-pathway: coproporphyrinogen-III from 5-aminolevulinate
Step 1 of 4: porphobilinogen synthase (EC 4.2.1.24). Genes: CARG_00940 (U3GSH0)
  2 5-aminolevulinate = porphobilinogen + 2 H2O + H(+) [RHEA:24064]
Step 4 of 4: uroporphyrinogen decarboxylase (EC 4.1.1.37). Genes: hemE (CARG_00950, U3GY38)
  uroporphyrinogen III + 4 H(+) = coproporphyrinogen III + 4 CO2 [RHEA:19865]
